Lysine biosynthesis in Altererythrobacter atlanticus 26DY36
Subsystem of EMBL GEMs Altererythrobacter atlanticus 26DY36, a genome-scale metabolic model of Altererythrobacter atlanticus 26DY36. It holds 3 reactions and 2 genes.
The model file names no subsystems; reactions are grouped by the subsystem or pathway that their identifiers have in BiGG, VMH, KEGG or MetaCyc, so a group may be only a fragment of its pathway.

1. L-2,3,4,5-tetrahydrodipicolinate N2-acetyltransferase, EC 2.3.1.89
   Acetyl-CoA + H2O + 2,3,4,5-Tetrahydrodipicolinate -> CoA + N-Acetyl-L-2-amino-6-oxopimelate  (cytosol)

2. E N-acetyl-L,L-diaminopimelate aminotransferase, EC 2.6.1.-
   L-Glutamate + N-Acetyl-L-2-amino-6-oxopimelate <-> 2-Oxoglutarate + N6-Acetyl-LL-2,6-diaminoheptanedioate  (cytosol)
   Genes: WP_046904015.1

3. N-acetyl-L,L-diaminopimelate deacetylase, EC 3.5.1.47
   H2O + N6-Acetyl-LL-2,6-diaminoheptanedioate <-> LL-2,6-Diaminoheptanedioate + Acetate  (cytosol)
   Genes: WP_046903054.1

Genes: WP_046904015.1, WP_046903054.1